AGORA2 Bacteroides fragilis str 3986 T B 9: Drug metabolism
Organism: Bacteroides fragilis str 3986 T B 9
4 reactions.

1. H+/K+ Gastric/Non-Gastric P-ATPase And ABC ATPase, periplasmatic (HKtpp), EC 3.6.3.10, 3.6.3.12
   ATP [cytosol] + H2O [cytosol] + potassium [periplasm] → ADP [cytosol] + H+ [periplasm] + potassium [cytosol] + phosphate [cytosol]

2. Beta-2-1 fructan degradation, extracellular, periplasmatic (KESTOASEepp)
   2 H2O + Kestose (2 fru, 1 glc inulin-type fructo-oligosaccharide) → 2 D-Fructose + D-glucose  (periplasm)

3. Beta-2-1 fructan degradation, extracellular, periplasmatic (KESTOPTASEepp)
   4 H2O + Kestopentaose (4 fru, 1 glc inulin-type fructo-oligosaccharide) → 4 D-Fructose + D-glucose  (periplasm)

4. Beta-2-1 fructan degradation, extracellular, periplasmatic (KESTOTTRASEepp)
   3 H2O + Kestotetraose (3 fru, 1 glc inulin-type fructo-oligosaccharide) → 3 D-Fructose + D-glucose  (periplasm)